Photosynthesis > photophosphorylation > photosystem II > photosynthetic acclimation > regulatory phosphorylation > protein kinase (STN7)
Cucumis sativus L., MapMan bin assignment (PLAZA 5.0)

Identifier: 1.1.1.5.1.1
Parent bin: Photosynthesis > photophosphorylation > photosystem II > photosynthetic acclimation > regulatory phosphorylation

Genes assigned to this bin (1):
- CsaV3_5G025330
